Organism: Lolium perenne
Source: MapMan bin assignment (PLAZA 5.0)

Genes assigned to this bin (1):
- V3.Lp_chr2_0G6408

MapMan bin: Multi-process regulation > circadian clock system > circadian clock regulator (TIC)
Identifier: 27.1.7
Parent bin: Multi-process regulation > circadian clock system
